Organism: Enterococcus hermanniensis. Proteins placed by automatic annotation (unreviewed entries).

Sub-pathway: S-adenosyl-L-methionine from L-methionine
Step 1 of 1: methionine adenosyltransferase (EC 2.5.1.6). Genes: metK (RV04_GL000436, A0A1L8TS96)
  L-methionine + ATP + H2O = S-adenosyl-L-methionine + phosphate + diphosphate [RHEA:21080]

Pathway: S-adenosyl-L-methionine biosynthesis (amino-acid biosynthesis) in Enterococcus hermanniensis.
